Bacteriochlorophyll biosynthesis in Muricoccus nepalensis

Class: Porphyrin-containing compound metabolism. Proteins placed by automatic annotation (unreviewed entries).

Member: magnesium chelatase (EC 6.6.1.1). Genes: bchI (EAH89_07995, A0A502G9B4)
  protoporphyrin IX + Mg(2+) + ATP + H2O = Mg-protoporphyrin IX + ADP + phosphate + 3 H(+) [RHEA:13961]
Other members. Genes: bchZ (EAH89_08150, A0A502G9E0), bchY (EAH89_08145, A0A502G9J3)
